# Escherichia coli FORC_044

Carbohydrate-active enzymes of this genome, by CAZy family (locus or protein name [GenBank protein]).
Taxonomy ID: 562
Lineage: cellular organisms; Bacteria; Pseudomonadati; Pseudomonadota; Gammaproteobacteria; Enterobacterales; Enterobacteriaceae; Escherichia
Glycoside Hydrolases (GH) in 59 proteins; GlycosylTransferases (GT) in 46 proteins; Carbohydrate Esterases (CE) in 7 proteins; Carbohydrate-Binding Modules (CBM) in 8 proteins

GH1 (2): FORC44_1116 [ASL57869.1]; FORC44_0900 [ASL57653.1]
GH2 (4): FORC44_4499 [ASL61252.1]; FORC44_0714 [ASL57467.1]; FORC44_2393 [ASL59146.1]; FORC44_2392 (fragment) [ASL59145.1]
GH3 (2): FORC44_1705 [ASL58458.1]; FORC44_3369 [ASL60122.1]
GH4 (3): FORC44_5172 [ASL61925.1]; FORC44_0017 [ASL56770.1]; FORC44_2272 [ASL59025.1]
GH8 (1): FORC44_0241 [ASL56994.1]
GH13 (5): FORC44_2579 (fragment) [ASL59332.1]; FORC44_0192 [ASL56945.1]; FORC44_2069 [ASL58822.1]; FORC44_2578 (fragment) [ASL59331.1]; FORC44_5048 [ASL61801.1]
GH23 (4): FORC44_1275 [ASL58028.1]; FORC44_0831 [ASL57584.1]; FORC44_3101 [ASL59854.1]; FORC44_4905 [ASL61658.1]
GH23+CBM50+CBM50 (1): FORC44_4684 [ASL61437.1]
GH24 (11): FORC44_1204 (fragment) [ASL57957.1]; FORC44_3347 [ASL60100.1]; FORC44_3265 [ASL60018.1]; FORC44_4043 [ASL60796.1]; FORC44_2655 [ASL59408.1]; FORC44_1985 [ASL58738.1]; FORC44_2467 (fragment) [ASL59220.1]; FORC44_1758 [ASL58511.1]; FORC44_2466 (fragment) [ASL59219.1]; FORC44_3760 [ASL60513.1]; FORC44_3648 [ASL60401.1]
GH25 (1): FORC44_1826 [ASL58579.1]
GH31 (2): FORC44_0106 [ASL56859.1]; FORC44_5434 [ASL62187.1]
GH32 (1): FORC44_1466 [ASL58219.1]
GH37 (2): FORC44_0254 [ASL57007.1]; FORC44_3088 [ASL59841.1]
GH63 (1): FORC44_0710 [ASL57463.1]
GH65 (1): FORC44_2588 [ASL59341.1]
GH73 (1): FORC44_3396 [ASL60149.1]
GH77 (1): FORC44_0400 [ASL57153.1]
GH102 (1): FORC44_1009 [ASL57762.1]
GH103 (1): FORC44_1133 [ASL57886.1]
GH104 (1): FORC44_3171 [ASL59924.1]
GH127 (1): FORC44_0187 [ASL56940.1]
GH186 (2): FORC44_3427 (fragment) [ASL60180.1]; FORC44_2913 [ASL59666.1]
GHnc (6): FORC44_p150 [ASL56610.1]; FORC44_p011 [ASL56471.1]; FORC44_0969 [ASL57722.1]; FORC44_0193 [ASL56946.1]; FORC44_0060 [ASL56813.1]; FORC44_3380 [ASL60133.1]
GT1 (1): FORC44_3481 [ASL60234.1]
GT2 (9): FORC44_1871 [ASL58624.1]; FORC44_1886 [ASL58639.1]; FORC44_1867 [ASL58620.1]; FORC44_0148 [ASL56901.1]; FORC44_1571 [ASL58324.1]; FORC44_0239 [ASL56992.1]; FORC44_0323 [ASL57076.1]; FORC44_3426 [ASL60179.1]; FORC44_3583 [ASL60336.1]
GT4 (7): FORC44_0140 (fragment) [ASL56893.1]; FORC44_1882 [ASL58635.1]; FORC44_0139 (fragment) [ASL56892.1]; FORC44_p257 [ASL56717.1]; FORC44_0134 [ASL56887.1]; FORC44_1876 [ASL58629.1]; FORC44_1890 [ASL58643.1]
GT5 (1): FORC44_0384 [ASL57137.1]
GT8 (2): FORC44_0138 [ASL56891.1]; FORC44_0136 [ASL56889.1]
GT9 (3): FORC44_0142 [ASL56895.1]; FORC44_0143 [ASL56896.1]; FORC44_0133 [ASL56886.1]
GT19 (1): FORC44_4708 [ASL61461.1]
GT20 (1): FORC44_2100 [ASL58853.1]
GT26 (1): FORC44_5513 [ASL62266.1]
GT28 (1): FORC44_4802 [ASL61555.1]
GT30 (1): FORC44_0132 [ASL56885.1]
GT35 (2): FORC44_0385 [ASL57138.1]; FORC44_0399 [ASL57152.1]
GT44 (3): FORC44_0811 [ASL57564.1]; FORC44_0810 (fragment) [ASL57563.1]; FORC44_p223 [ASL56683.1]
GT51 (4): FORC44_1318 [ASL58071.1]; FORC44_0578 [ASL57331.1]; FORC44_4741 [ASL61494.1]; FORC44_0422 [ASL57175.1]
GT56 (1): FORC44_5515 [ASL62268.1]
GT83 (1): FORC44_1568 [ASL58321.1]
GT119 (2): FORC44_4200 [ASL60953.1]; FORC44_4803 [ASL61556.1]
GT120 (1): FORC44_5514 [ASL62267.1]
GT121 (1): FORC44_0141 [ASL56894.1]
GTnc (3): FORC44_1869 [ASL58622.1]; FORC44_4017 [ASL60770.1]; FORC44_0814 [ASL57567.1]
CE4+GH153 (1): FORC44_3582 [ASL60335.1]
CE8 (1): FORC44_4062 [ASL60815.1]
CE9 (3): FORC44_4165 (fragment) [ASL60918.1]; FORC44_4164 (fragment) [ASL60917.1]; FORC44_0656 [ASL57409.1]
CE11 (1): FORC44_4796 [ASL61549.1]
CEnc (1): FORC44_4997 [ASL61750.1]
CBM34+GH13 (1): FORC44_4436 [ASL61189.1]
CBM48+GH13 (2): FORC44_0381 [ASL57134.1]; FORC44_0382 [ASL57135.1]
CBM50 (4): FORC44_1089 [ASL57842.1]; FORC44_0938 [ASL57691.1]; FORC44_1168 [ASL57921.1]; FORC44_2139 [ASL58892.1]